PlantSEED subsystem: Trehalose  metabolism

Organism: Solanum tuberosum. PlantSEED functional roles with their genes and reactions; genes were assigned by protein similarity to curated Arabidopsis enzymes.

Hexokinase (EC 2.7.1.1)
  genes: PGSC0003DMP400023328, PGSC0003DMP400004477, PGSC0003DMP400000588, PGSC0003DMP400028894
  ATP + beta-D-Glucose <=> ADP + H+ + beta-D-Glucose 6-phosphate
  ATP + MANNOSE <=> ADP + H+ + D-mannose-6-phosphate
  ATP + alpha-D-Galactose <=> ADP + H+ + D-Galactose 1-phosphate
  ATP + alpha-D-Glucose <=> ADP + H+ + alpha-D-Glucose 6-phosphate
  ATP + beta-D-Fructose <=> ADP + H+ + beta-D-Fructose 6-phosphate
Alpha,alpha-trehalose-phosphate synthase [UDP-forming] (EC 2.4.1.15)
  genes: PGSC0003DMP400041482, PGSC0003DMP400047742, PGSC0003DMP400030647, PGSC0003DMP400018671, PGSC0003DMP400059331, PGSC0003DMP400049556, PGSC0003DMP400030186, PGSC0003DMP400039490, PGSC0003DMP400030645, PGSC0003DMP400007347, PGSC0003DMP400012574
  UDP-glucose + alpha-D-Glucose 6-phosphate <=> UDP + H+ + Trehalose 6-phosphate
Trehalose-6-phosphate phosphatase (EC 3.1.3.12)
  genes: PGSC0003DMP400041482, PGSC0003DMP400047742, PGSC0003DMP400030647, PGSC0003DMP400018671, PGSC0003DMP400059331, PGSC0003DMP400049556, PGSC0003DMP400030186, PGSC0003DMP400039490, PGSC0003DMP400030645, PGSC0003DMP400007347, PGSC0003DMP400035835, PGSC0003DMP400016764, PGSC0003DMP400037803, PGSC0003DMP400024452, PGSC0003DMP400008495, PGSC0003DMP400062124, PGSC0003DMP400016035
  H2O + Trehalose 6-phosphate <=> Phosphate + TRHL
Trehalase (EC 3.2.1.28)
  genes: PGSC0003DMP400021682
  H2O + TRHL <=> 2 beta-D-Glucose

Class: Carbohydrates

MetaCyc pathways covered: trehalose degradation II (cytosolic); trehalose biosynthesis I